Coenzyme A biosynthesis in Lebetimonas natsushimae

Class: Cofactor biosynthesis. Proteins placed by automatic annotation (unreviewed entries).

Sub-pathway: CoA from (R)-pantothenate
Step 1 of 5: pantothenate kinase (EC 2.7.1.33). Genes: coaX (LNAT_P1263, A0A292YFG4)
  (R)-pantothenate + ATP = (R)-4'-phosphopantothenate + ADP + H(+) [RHEA:16373]
Step 3 of 5: phosphopantothenoylcysteine decarboxylase (EC 4.1.1.36); phosphopantothenate--cysteine ligase (CTP) (EC 6.3.2.5). Genes: coaBC (LNAT_P0665, A0A292YDL1)
  N-[(R)-4-phosphopantothenoyl]-L-cysteine + H(+) = (R)-4'-phosphopantetheine + CO2 [RHEA:16793]
  (R)-4'-phosphopantothenate + L-cysteine + CTP = N-[(R)-4-phosphopantothenoyl]-L-cysteine + CMP + diphosphate + H(+) [RHEA:19397]
Step 4 of 5: pantetheine-phosphate adenylyltransferase (EC 2.7.7.3). Genes: coaD (LNAT_P1401, A0A292YG62)
  (R)-4'-phosphopantetheine + ATP + H(+) = 3'-dephospho-CoA + diphosphate [RHEA:19801]
Step 5 of 5: dephospho-CoA kinase (EC 2.7.1.24). Genes: coaE (LNAT_P0037, A0A292Y7L8)
  3'-dephospho-CoA + ATP = ADP + CoA + H(+) [RHEA:18245]
